Clusters of the STRING functional association network
Organism: Avibacterium paragallinarum
Each line gives the genes, then the name.

KKB00429.1, KKB00430.1, KKB00456.1, KKB00457.1, KKB00458.1, KKB00459.1, KKB00460.1, KKB00461.1, KKB00353.1, KKB00063.1, KKB00202.1, KKB00082.1, KKB00083.1, KKB00084.1, KKB00085.1, KKB00086.1, KKB00087.1, KKB00088.1, KKB00089.1, KKA99792.1, KKA98833.1, KKA98834.1, KKA98835.1, KKA99013.1, KKA99040.1, KKA99041.1, nudB_2, KKA99280.1, KKA99432.1, intS, KKA98278.1, KKA98237.1, KKA98239.1 -> Mixed, incl. Pfam phage integrase family, and Toxin-antitoxin complex
KKB00429.1, KKB00430.1, KKB00456.1, KKB00457.1, KKB00458.1, KKB00459.1, KKB00460.1, KKB00461.1, KKB00353.1, KKB00063.1, KKB00088.1, KKB00089.1, KKA99792.1, KKA98833.1, KKA98834.1, KKA98835.1, KKA99013.1, KKA99040.1, KKA99041.1, nudB_2, KKA99280.1, KKA99432.1, intS, KKA98278.1, KKA98237.1, KKA98239.1 -> Mixed, incl. Pfam phage integrase family, and Toxin-antitoxin complex
KKB00456.1, KKB00457.1, KKB00458.1, KKB00459.1, KKB00460.1, KKB00461.1, KKB00063.1, KKB00088.1, KKB00089.1, KKA99792.1, KKA99013.1, KKA99040.1, KKA99041.1, intS, KKA98237.1, KKA98239.1 -> Mixed, incl. Pfam phage integrase family, and Prophage CP4-57 regulatory protein (AlpA)
KKB00456.1, KKB00063.1, KKB00088.1, KKB00089.1, KKA99792.1, KKA99013.1, KKA99040.1, KKA99041.1, intS, KKA98237.1, KKA98239.1 -> Pfam phage integrase family, and Helix-turn-helix
KKB00456.1, KKB00063.1, KKA99792.1, intS, KKA98237.1 -> Pfam phage integrase family, and Prophage CP4-57 regulatory protein (AlpA)
KKB00457.1, KKB00458.1, KKB00459.1, KKB00460.1, KKB00461.1 -> Mixed, incl. ParE toxin of type II toxin-antitoxin system, parDE, and Phage major capsid protein, P2 family
clpB, groEL, groES, dnaK, dnaJ, grpE -> ATP-dependent protein folding chaperone, and Clp ATPase, C-terminal
KKB00429.1, KKB00430.1, KKB00353.1, KKA98833.1, KKA98834.1, KKA98835.1, nudB_2, KKA99280.1, KKA99432.1, KKA98278.1 -> Mixed, incl. Toxin-antitoxin complex, and P22AR C-terminal domain
KKB00429.1, KKB00353.1, nudB_2, KKA99280.1, KKA99432.1 -> Toxin-antitoxin complex, and P22AR C-terminal domain
KKB00202.1, KKB00082.1, KKB00083.1, KKB00084.1, KKB00085.1 -> Mixed, incl. Ash protein family, and Coiled coil
KKB00472.1, KKB00464.1, KKB00465.1, KKB00473.1, KKB00466.1 -> Mixed, incl. Ash protein family
KKA99902.1, KKA99937.1, KKA99903.1, KKA99307.1, KKA98184.1, KKA98203.1, higB-1_1, higA -> Mixed, incl. Regulation of growth, and This entry represents the putative helicase A859L PUBMED:11897024.
ltaS2, KKB00301.1, KKB00028.1, KKB00029.1, KKA99692.1, KKA99694.1, KKA98903.1, KKA98904.1, KKA99404.1, KKA98905.1, KKA98990.1, KKA99014.1, KKA99015.1, KKA99016.1, KKA99017.1, KKA99023.1, KKA99343.1, hhaIM_2, KKA99345.1, KKA99346.1, KKA99356.1, yicG -> Mixed, incl. Helix-turn-helix XRE-family like proteins, and C-5 cytosine-specific DNA methylase
KKB00301.1, KKB00028.1, KKB00029.1, KKA99692.1, KKA99694.1, KKA98990.1, KKA99023.1, KKA99343.1, hhaIM_2, KKA99345.1, KKA99346.1, KKA99356.1 -> Mixed, incl. C-5 cytosine-specific DNA methylase, and DUF218 domain
KKA99694.1, KKA99343.1, hhaIM_2, KKA99345.1, KKA99346.1 -> C-5 cytosine-specific DNA methylase, and UDP-N-acetylglucosamine metabolic process
ltaS2, KKA98903.1, KKA98904.1, KKA99404.1, KKA98905.1, yicG -> Mixed, incl. Regulation of ATP-dependent activity, and Sulfatase, N-terminal
KKB00511.1, KKB00513.1, carB_3, KKB00517.1, KKB00518.1, KKB00527.1, KKB00528.1, KKB00529.1, KKB00530.1, KKB00531.1, KKB00532.1, KKB00410.1, KKB00411.1, KKB00412.1, KKB00450.1, KKB00471.1, mutT, KKB00382.1, KKB00373.1, KKB00374.1, KKB00375.1, hsdR, KKA99971.1, KKA99972.1, KKA99973.1, cysQ, KKB00206.1, KKB00170.1, KKB00171.1, KKB00172.1, KKA99729.1, KKA99660.1, KKA99661.1, KKA99662.1, tldD, KKA98873.1, KKA99063.1, KKA99064.1, KKA99065.1, KKA99066.1, KKA99363.1, KKA99364.1, KKA99365.1, KKA99366.1, KKA99367.1, KKA99374.1, KKA99375.1, KKA99376.1, prlC, KKA98393.1, PmbA -> Mixed, incl. DNA modification, and Metallopeptidase activity
KKB00527.1, KKB00528.1, KKB00529.1, KKB00530.1, KKB00531.1, KKB00532.1, KKB00410.1, KKB00411.1, KKB00412.1, KKB00450.1, KKB00471.1, mutT, KKB00382.1, KKB00373.1, KKB00374.1, KKB00375.1, hsdR, KKA99971.1, KKA99972.1, KKA99973.1, cysQ, KKB00206.1, KKB00170.1, KKB00171.1, KKB00172.1, KKA99729.1, KKA99660.1, KKA99661.1, KKA99662.1, tldD, KKA98873.1, KKA99063.1, KKA99064.1, KKA99065.1, KKA99066.1, KKA99363.1, KKA99364.1, KKA99365.1, KKA99366.1, KKA99367.1, KKA99374.1, KKA99375.1, KKA99376.1, prlC, KKA98393.1, PmbA -> Mixed, incl. DNA modification, and Metallopeptidase activity
KKB00527.1, KKB00528.1, KKB00529.1, KKB00530.1, KKB00531.1, KKB00532.1, KKB00410.1, KKB00411.1, KKB00412.1, KKB00382.1, KKB00373.1, KKB00374.1, KKB00375.1, hsdR, KKA99971.1, KKA99972.1, KKA99973.1, cysQ, KKB00206.1, KKB00170.1, KKB00171.1, KKB00172.1, KKA99729.1, KKA99660.1, KKA99661.1, KKA99662.1, KKA98873.1, KKA99063.1, KKA99064.1, KKA99065.1, KKA99066.1, KKA99363.1, KKA99364.1, KKA99365.1, KKA99366.1, KKA99367.1, KKA99374.1, KKA99375.1, KKA99376.1, KKA98393.1 -> Mixed, incl. DNA modification, and Inositol monophosphatase family
KKB00527.1, KKB00528.1, KKB00529.1, KKB00530.1, KKB00531.1, KKB00532.1, KKB00410.1, KKB00411.1, KKB00412.1, KKB00382.1, KKB00373.1, KKB00374.1, KKB00375.1, hsdR, KKA99971.1, KKA99972.1, KKA99973.1, cysQ, KKA99729.1, KKA99660.1, KKA99661.1, KKA99662.1, KKA98873.1, KKA99063.1, KKA99064.1, KKA99065.1, KKA99066.1, KKA98393.1 -> Mixed, incl. DNA modification, and Inositol monophosphatase family
KKB00527.1, KKB00528.1, KKB00529.1, KKB00530.1, KKB00531.1, KKB00532.1, KKB00410.1, KKB00411.1, KKB00412.1, KKB00382.1, KKB00373.1, KKB00374.1, KKB00375.1, hsdR, cysQ, KKA99729.1, KKA98873.1, KKA99063.1, KKA99064.1, KKA99065.1, KKA99066.1 -> Mixed, incl. DNA modification, and Inositol monophosphatase family
KKB00527.1, KKB00528.1, KKB00529.1, KKB00530.1, KKB00410.1, KKB00411.1, KKB00382.1, KKB00373.1, KKB00374.1, KKB00375.1, hsdR, KKA99729.1, KKA98873.1 -> Mixed, incl. DNA restriction-modification system, and HsdM N-terminal domain
KKB00527.1, KKB00528.1, KKB00529.1, KKB00530.1, KKB00410.1, KKB00411.1 -> Mixed, incl. Type I restriction modification DNA specificity domain, and HsdM N-terminal domain
KKB00382.1, KKB00373.1, KKB00374.1, KKB00375.1, hsdR -> Mixed, incl. Mannosylation, and HsdM N-terminal domain
KKA99971.1, KKA99972.1, KKA99973.1, KKA99660.1, KKA99661.1, KKA99662.1, KKA98393.1 -> Mixed, incl. dephospho-CoA kinase activity, and Eco57I restriction-modification methylase
KKB00206.1, KKB00170.1, KKB00171.1, KKB00172.1, KKA99363.1, KKA99364.1, KKA99365.1, KKA99366.1, KKA99367.1, KKA99374.1, KKA99375.1, KKA99376.1 -> Mostly uncharacterized, incl. Chromatin remodeling, and Peptidase C39 family
KKA99366.1, KKA99367.1, KKA99374.1, KKA99375.1, KKA99376.1 -> Mixed, incl. Chromatin remodeling, and N-6 DNA Methylase
KKB00450.1, KKB00471.1, mutT, tldD, prlC, PmbA -> Mixed, incl. PmbA/TldA metallopeptidase domain 1, and NUDIX domain
KKB00511.1, KKB00513.1, carB_3, KKB00517.1, KKB00518.1 -> Esterase-like, and Carbamoyl-phosphate synthase L chain, ATP binding domain
KKB00402.1, KKB00468.1, KKB00469.1, KKB00403.1, KKB00404.1, KKB00405.1, KKB00406.1, KKA99494.1, KKA99495.1, KKA99496.1, KKA99497.1, KKA99498.1, KKA99702.1, KKA99499.1, KKA99500.1, KKA99501.1, KKA99502.1, KKA99703.1, KKA99704.1, KKA99503.1, KKA99504.1, KKA99505.1, KKA99506.1, KKA99507.1, KKA99508.1, KKA99509.1, KKA99510.1, KKA99511.1, KKA99512.1, KKA99513.1, KKA99514.1, KKA99515.1, KKA99516.1, KKA99517.1, KKA99705.1, KKA99518.1, KKA99519.1, KKA99520.1, KKA99521.1, KKA99522.1, KKA99523.1, KKA99524.1, KKA99525.1, KKA99526.1, Int, KKA98228.1, KKA98229.1, KKA98230.1, KKA98258.1, KKA98259.1, KKA98231.1, KKA98232.1, KKA98233.1, KKA98234.1, KKA98235.1, KKA98236.1 -> Mostly uncharacterized, incl. Virion assembly, and DNA replication
KKB00402.1, KKB00468.1, KKB00469.1, KKB00403.1, KKB00404.1, KKB00405.1, KKB00406.1, KKA99494.1, KKA99495.1, KKA99496.1, KKA99497.1, KKA99498.1, KKA99702.1, KKA99499.1, KKA99500.1, KKA99501.1, KKA99502.1, KKA99703.1, KKA99704.1, KKA99503.1, KKA99504.1, KKA99505.1, KKA99506.1, KKA99507.1, KKA99508.1, KKA99509.1, KKA99510.1, KKA99511.1, KKA99512.1, KKA99513.1, KKA99514.1, KKA99515.1, KKA99516.1, KKA99517.1, KKA99705.1, KKA99518.1, KKA99519.1, KKA99520.1, KKA99521.1, KKA99522.1, KKA99523.1, KKA99524.1, KKA99525.1, KKA99526.1, Int, KKA98234.1 -> Mostly uncharacterized, incl. Virion assembly, and Host cell cytoplasm
KKA99494.1, KKA99495.1, KKA99496.1, KKA99497.1, KKA99498.1, KKA99702.1, KKA99499.1, KKA99500.1, KKA99501.1, KKA99502.1, KKA99703.1, KKA99704.1, KKA99503.1, KKA99504.1, KKA99505.1, KKA99506.1, KKA99507.1, KKA99508.1, KKA99509.1, KKA99510.1, KKA99511.1, KKA99512.1, KKA99513.1, KKA99514.1, KKA99515.1, KKA99516.1, KKA99517.1, KKA99705.1, KKA99518.1, KKA99519.1, KKA99520.1, KKA99521.1, KKA99522.1, KKA99523.1, KKA99524.1, KKA99525.1, KKA99526.1, Int, KKA98234.1 -> Mostly uncharacterized, incl. Virion assembly, and Host cell cytoplasm
KKA99494.1, KKA99495.1, KKA99496.1, KKA99497.1, KKA99498.1, KKA99702.1, KKA99499.1, KKA99500.1, KKA99501.1, KKA99502.1, KKA99703.1, KKA99704.1, KKA99503.1, KKA99504.1, KKA99505.1, KKA99506.1, KKA99507.1, KKA99508.1, KKA99509.1, KKA99510.1, KKA99511.1, KKA99512.1, KKA99513.1, KKA99514.1, KKA99515.1, KKA99519.1, KKA98234.1 -> Mostly uncharacterized, incl. Virion assembly, and Host cell cytoplasm
KKA99702.1, KKA99499.1, KKA99500.1, KKA99501.1, KKA99502.1, KKA99703.1, KKA99704.1, KKA99503.1, KKA99504.1, KKA99505.1, KKA99506.1, KKA99507.1, KKA99508.1, KKA99509.1, KKA99510.1, KKA99511.1, KKA99512.1, KKA99513.1, KKA99519.1, KKA98234.1 -> Mixed, incl. Virion assembly, and Host cell cytoplasm
KKA99504.1, KKA99505.1, KKA99506.1, KKA99507.1, KKA99508.1, KKA99509.1, KKA99510.1, KKA99511.1, KKA99512.1, KKA99513.1, KKA99519.1, KKA98234.1 -> Mixed, incl. Virion assembly, and Phage major capsid protein, P2 family
KKA99508.1, KKA99509.1, KKA99510.1, KKA99511.1, KKA99519.1 -> Virion assembly, and Phage major capsid protein, P2 family
KKA99702.1, KKA99499.1, KKA99500.1, KKA99501.1, KKA99502.1 -> Mixed, incl. Baseplate J-like protein
KKB00434.1, KKA99818.1, KKA99601.1, tsaA-2, trxB, trxA -> Pyridine nucleotide-disulphide oxidoreductase, and Glutathione S-transferase, N-terminal domain
KKA99494.1, KKA99495.1, KKA99496.1, KKA99497.1, KKA99498.1 -> Mixed, incl. Extracellular region, and Endonuclease activity
KKA99516.1, KKA99517.1, KKA99705.1, KKA99518.1, KKA99520.1, KKA99521.1, KKA99522.1, KKA99523.1, KKA99524.1, KKA99525.1, KKA99526.1, Int -> Mostly uncharacterized, incl. DNA N-6-adenine-methyltransferase (Dam), and Core-binding (CB) domain
